A KEGG organism pathway
Organism: Paracoccus albus (Prokaryotes > Bacteria > Alphaproteobacteria > Paracoccus)
Derived from the reference map by orthology, which does not show that the pathway is active here.
Only part of this genome's gene assignments is listed here.

[Reactions]
  3-Cyano-L-alanine => gamma-Glutamyl-beta-cyanoalanine. 3-Cyano-L-alanine + L-Glutamate <=> gamma-Glutamyl-beta-cyanoalanine + H2O (R03970, EC 2.3.2.2). Catalysed by gamma-glutamyltranspeptidase / glutathione hydrolase: ggt (PAF20_03500), ggt (PAF20_11005).
  3-Aminopropiononitrile => gamma-Glutamyl-beta-aminopropiononitrile. 3-Aminopropiononitrile + L-Glutamate <=> gamma-Glutamyl-beta-aminopropiononitrile + H2O (R03971, EC 2.3.2.2). Catalysed by gamma-glutamyltranspeptidase / glutathione hydrolase: ggt.
  Dhurrin => (S)-4-Hydroxymandelonitrile. Dhurrin + H2O <=> (S)-4-Hydroxymandelonitrile + beta-D-Glucose (R10035, EC 3.2.1.21). Catalysed by beta-glucosidase: PAF20_08685.
  Glycine <=> L-Serine. 5,10-Methylenetetrahydrofolate + Glycine + H2O <=> Tetrahydrofolate + L-Serine (R00945, EC 2.1.2.1). Catalysed by glycine hydroxymethyltransferase: PAF20_10420.
  Prunasin => Mandelonitrile. Prunasin + H2O <=> Mandelonitrile + D-Glucose (R02558, EC 3.2.1.21). Catalysed by beta-glucosidase: PAF20_08685.
  Amygdalin => Prunasin. Prunasin + D-Glucose <=> Amygdalin + H2O (R02985, EC 3.2.1.21). Catalysed by beta-glucosidase: PAF20_08685.
  Lotaustralin => (2R)-2-Hydroxy-2-methylbutanenitrile. Lotaustralin + H2O <=> (2R)-2-Hydroxy-2-methylbutanenitrile + beta-D-Glucose (R10039, EC 3.2.1.21). Catalysed by beta-glucosidase: PAF20_08685.
  Linamarin => Acetone cyanohydrin. Linamarin + H2O <=> Acetone cyanohydrin + beta-D-Glucose (R10040, EC 3.2.1.21). Catalysed by beta-glucosidase: PAF20_08685.

Name of this pathway: Cyanoamino acid metabolism - Paracoccus albus
KEGG pathway pals00460
Class: Metabolism > Metabolism of other amino acids
